DNA replication - Equus caballus (horse)
KEGG pathway ecb03030
Organism: Equus caballus (horse) (Eukaryotes > Animals > Mammals > Perissodactyla)
Genes are placed on KEGG's reference pathway by orthology. The organism may not use every step.
Class: Genetic Information Processing > Replication and repair

A complex network of interacting proteins and enzymes is required for DNA replication. Generally, DNA replication follows a multistep enzymatic pathway. At the DNA replication fork, a DNA helicase (DnaB or MCM complex) precedes the DNA synthetic machinery and unwinds the duplex parental DNA in cooperation with the SSB or RPA. On the leading strand, replication occurs continuously in a 5 to 3 direction, whereas on the lagging strand, DNA replication occurs discontinuously by synthesis and joining of short Okazaki fragments. In prokaryotes, the leading strand replication apparatus consists of a DNA polymerase (pol III core), a sliding clamp (beta), and a clamp loader (gamma delta complex). The DNA primase (DnaG) is needed to form RNA primers. Normally, during replication of the lagging-strand DNA template, an RNA primer is removed either by an RNase H or by the 5 to 3 exonuclease activity of DNA pol I, and the DNA ligase joins the Okazaki fragments. In eukaryotes, three DNA polymerases (alpha, delta, and epsilon) have been identified. DNA primase forms a permanent complex with DNA polymerase alpha. PCNA and RFC function as a clamp and a clamp loader. FEN 1 and RNase H1 remove the RNA from the Okazaki fragments and DNA ligase I joins the DNA.

[Genes]
MCM5 (100054340): DNA replication licensing factor MCM5 [K02209; EC 5.6.2.3]
MCM7 (100068673): DNA replication licensing factor MCM7 isoform X1 [K02210; EC 5.6.2.3]
MCM4 (100051303): DNA replication licensing factor MCM4 [K02212; EC 5.6.2.3]
POLA1 (100052225): DNA polymerase alpha catalytic subunit isoform X1 [K02320; EC 2.7.7.7]
POLA2 (100051254): DNA polymerase alpha subunit B [K02321]
POLE (100061669): DNA polymerase epsilon catalytic subunit A isoform X2 [K02324; EC 2.7.7.7]
POLE2 (100065785): DNA polymerase epsilon subunit 2 isoform X1 [K02325; EC 2.7.7.7]
POLE3 (100050165): DNA polymerase epsilon subunit 3 [K02326; EC 2.7.7.7]
POLD1 (100052455): DNA polymerase delta catalytic subunit [K02327; EC 2.7.7.7]
POLD2 (100147367): DNA polymerase delta subunit 2 [K02328]
MCM2 (100053690): DNA replication licensing factor MCM2 [K02540; EC 5.6.2.3]
MCM3 (100069108): DNA replication licensing factor MCM3 [K02541; EC 5.6.2.3]
MCM6 (100055572): DNA replication licensing factor MCM6 isoform X1 [K02542; EC 5.6.2.3]
PRIM1 (100146777): DNA primase small subunit [K02684; EC 2.7.7.102]
106783298: DNA primase small subunit isoform X1 [K02684; EC 2.7.7.102]
PRIM2 (100056923): DNA primase large subunit [K02685]
SSBP1 (100629380): single-stranded DNA-binding protein, mitochondrial isoform X5 [K03111]
RNASEH1 (100072832): ribonuclease H1 isoform X1 [K03469; EC 3.1.26.4]
POLD3 (100051966): DNA polymerase delta subunit 3 [K03504]
POLD4 (100059111): DNA polymerase delta subunit 4 isoform X2 [K03505]
POLE4 (100068933): DNA polymerase epsilon subunit 4 [K03506; EC 2.7.7.7]
FEN1 (100059838): flap endonuclease 1 [K04799; EC 3.1.-.-]
PCNA (100052065): proliferating cell nuclear antigen [K04802]
RPA1 (100072427): replication protein A 70 kDa DNA-binding subunit [K07466]
RPA2 (100070826): replication protein A 32 kDa subunit [K10739]
RPA3 (100063929): replication protein A 14 kDa subunit [K10740]
RPA4 (100057104): replication protein A 30 kDa subunit [K10741]
DNA2 (100072606): DNA replication ATP-dependent helicase/nuclease DNA2 isoform X1 [K10742; EC 5.6.2.3, 3.1.-.-]
RNASEH2A (100064237): ribonuclease H2 subunit A isoform X1 [K10743; EC 3.1.26.4]
RNASEH2B (100054469): ribonuclease H2 subunit B [K10744]
RNASEH2C (100057522): ribonuclease H2 subunit C [K10745]
LIG1 (100053186): DNA ligase 1 isoform X1 [K10747; EC 6.5.1.1, 6.5.1.6, 6.5.1.7]
RFC1 (100064382): replication factor C subunit 1 isoform X1 [K10754]
RFC2 (100059980): replication factor C subunit 2 isoform X2 [K10755]
RFC4 (100068189): replication factor C subunit 4 [K10755]
RFC5 (100054946): replication factor C subunit 5 [K10756]
RFC3 (100062326): replication factor C subunit 3 [K10756]
